L-homocysteine biosynthesis in Levilinea saccharolytica

Class: Amino-acid biosynthesis. Proteins placed by automatic annotation (unreviewed entries).

Sub-pathway: L-homocysteine from S-adenosyl-L-homocysteine
Step 1 of 1: adenosylhomocysteinase (EC 3.13.2.1). Genes: ahcY (ADN01_16120, A0A0P6XQ96)
  S-adenosyl-L-homocysteine + H2O = L-homocysteine + adenosine [RHEA:21708]
